Tetrahydrofolylpolyglutamate biosynthesis in Pseudogymnoascus destructans 20631-21

Class: Cofactor biosynthesis. Proteins placed by automatic annotation (unreviewed entries).

Member: tetrahydrofolate synthase (EC 6.3.2.17). Genes: GMDG_01750 (L8FWW7), GMDG_01749 (L8FY18)
  (6S)-5,6,7,8-tetrahydrofolyl-(gamma-L-Glu)(n) + L-glutamate + ATP = (6S)-5,6,7,8-tetrahydrofolyl-(gamma-L-Glu)(n+1) + ADP + phosphate + H(+) [RHEA:10580]
Member: dihydrofolate synthase (EC 6.3.2.12). Genes: GMDG_06876 (L8FVS2)
  7,8-dihydropteroate + L-glutamate + ATP = 7,8-dihydrofolate + ADP + phosphate + H(+) [RHEA:23584]
Other members. Genes: GMDG_08842 (L8FP07)
